Organism: Helianthus annuus
Source: MapMan bin assignment (PLAZA 5.0)

Genes assigned to this bin (6):
HanXRQChr09g0266381, HanXRQChr09g0276311, HanXRQChr01g0015171, HanXRQChr05g0144391, HanXRQChr05g0129711, HanXRQChr08g0223371

MapMan bin: Nutrient uptake > nitrogen assimilation > glutamate deamination > glutamate dehydrogenase
Identifier: 25.1.5.1
Parent bin: Nutrient uptake > nitrogen assimilation > glutamate deamination
